tRNA modification in Pseudoprevotella muciniphila E39

Genome GCF_003265305.2 (Bacteroidota); 38 of 67 orthologous groups present.

- DusA, tRNA-dihydrouridine synthase (COG0042; EC 1.3.1.91): C7Y71_RS07895 (WP_111898027.1, 343 aa)
- MiaA, tRNA A37 N6-isopentenylltransferase MiaA (COG0324; EC 2.5.1.75): C7Y71_RS11065 (WP_111898804.1, 298 aa), C7Y71_RS11225 (WP_111898778.1, 308 aa)
- MiaB, tRNA A37 methylthiotransferase MiaB (COG0621; EC 2.8.4.3): C7Y71_RS02705 (WP_111899346.1, 430 aa), C7Y71_RS04995 (WP_111897293.1, 446 aa), C7Y71_RS06600 (WP_111898387.1, 439 aa)
- TsaB, tRNA A37 threonylcarbamoyladenosine modification protein TsaB (COG1214): C7Y71_RS01155 (WP_111897879.1, 236 aa)
- TsaC, tRNA A37 threonylcarbamoyladenosine synthetase subunit TsaC/SUA5/YrdC (COG0009; EC 2.7.7.87): C7Y71_RS02205 (WP_111898891.1, 202 aa), C7Y71_RS03480 (WP_111898545.1, 201 aa)
- TsaD, tRNA A37 threonylcarbamoyltransferase TsaD (COG0533; EC 2.3.1.234): C7Y71_RS02670 (WP_111899340.1, 339 aa)
- TsaE, tRNA A37 threonylcarbamoyladenosine biosynthesis protein TsaE (COG0802): C7Y71_RS08945 (WP_111898181.1, 137 aa)
- TcdA, tRNA A37 threonylcarbamoyladenosine dehydratase (COG1179): C7Y71_RS06220 (WP_111899038.1, 243 aa)
- Bud32, tRNA A37 threonylcarbamoyltransferase component Bud32 (COG3642): C7Y71_RS08245 (WP_111899238.1, 265 aa)
- TrmB, tRNA G46 N7-methylase TrmB (COG0220; EC 2.1.1.33): C7Y71_RS10245 (WP_111897606.1, 257 aa)
- TrmD, tRNA G37 N-methylase TrmD (COG0336; EC 2.1.1.228): C7Y71_RS00835 (WP_111898749.1, 224 aa)
- MnmA, tRNA U34 2-thiouridine synthase MnmA/TrmU, contains the PP-loop ATPase domain (COG0482; EC 2.8.1.13): C7Y71_RS05130 (WP_111897318.1, 376 aa)
- MnmE, tRNA U34 5-carboxymethylaminomethyl modifying GTPase MnmE/TrmE (COG0486): C7Y71_RS01965 (WP_111897738.1, 470 aa)
- MnmG, tRNA U34 5-carboxymethylaminomethyl modifying enzyme MnmG/GidA (COG0445): C7Y71_RS06790 (WP_111898400.1, 625 aa)
- PcnB, tRNA nucleotidyltransferase/poly(A) polymerase (COG0617; EC 2.7.7.72): C7Y71_RS00650 (WP_111898720.1, 480 aa)
- QueA, S-adenosylmethionine:tRNA-ribosyltransferase-isomerase (queuine synthetase) (COG0809; EC 2.4.99.17): C7Y71_RS04300 (WP_111898480.1, 400 aa), C7Y71_RS07130 (WP_111898290.1, 351 aa)
- QueC, 7-cyano-7-deazaguanine synthase (queuosine biosynthesis) (COG0603; EC 6.3.4.20): C7Y71_RS11715 (WP_111899104.1, 218 aa)
- QueD, 6-pyruvoyl-tetrahydropterin synthase (COG0720; EC 4.1.2.50): C7Y71_RS01780 (WP_111897774.1, 112 aa)
- QueE, 7-carboxy-7-deazaguanine synthase NrdG/QueE (COG0602; EC:4.3.99.3): C7Y71_RS01775 (WP_111897775.1, 200 aa)
- QueFC, NADPH-dependent 7-cyano-7-deazaguanine reductase QueF, C-terminal domain (COG0780; EC 1.7.1.13): C7Y71_RS11710 (WP_111899105.1, 151 aa)
- QueG, Epoxyqueuosine reductase QueG (queuosine biosynthesis) (COG1600; EC 1.17.99.6): C7Y71_RS06350 (WP_111899012.1, 320 aa)
- SpoU, tRNA G18 (ribose-2'-O)-methylase SpoU (COG0566; EC 2.1.1.34): C7Y71_RS00520 (WP_111898696.1, 259 aa), C7Y71_RS06880 (WP_111898335.1, 179 aa), C7Y71_RS09620 (WP_111897487.1, 265 aa)
- TadA, tRNA(Arg) A34 adenosine deaminase TadA (COG0590; EC 3.5.4.33): C7Y71_RS04780 (WP_111897253.1, 148 aa), C7Y71_RS07115 (WP_111898292.1, 155 aa)
- RluF, tRNA(Tyr)-35 pseudouridylate synthase RluF (COG1187): C7Y71_RS11175 (WP_111898787.1, 440 aa)
- Tgt, Queuine/archaeosine tRNA-ribosyltransferase (COG0343; EC 2.4.2.29): C7Y71_RS01550 (WP_111897811.1, 376 aa)
- Thg1, tRNA(His) 5'-end guanylyltransferase (COG4021; EC 2.7.7.79): C7Y71_RS00400 (WP_111898675.1, 258 aa)
- TilS, tRNA(Ile)-lysidine synthase TilS/MesJ or tRNA-C32 2-thiocytidine synthase TtcA (COG0037; EC 6.3.4.19;EC 2.8.1.-): C7Y71_RS05530 (WP_111897389.1, 453 aa)
- Trm4, tRNA-C34 or C48 C5-methylase Trm4/Trm9 (COG0144; EC:2.1.1.229;EC 2.1.1.-): C7Y71_RS10570 (WP_226943453.1, 444 aa)
- TrmA, tRNA/tmRNA/rRNA uracil-C5-methylase, TrmA/RlmC/RlmD family (COG2265; EC 2.1.1.35;EC 2.1.1.189;EC 2.1.1.190): C7Y71_RS02475 (WP_111898943.1, 472 aa)
- Dcm, tRNA-C38 C5-methylase DNMT2/TRDMT1 (COG0270; EC 2.1.1.204): C7Y71_RS06145 (WP_111899151.1, 416 aa)
- CmoM, tRNA-U34 5-carboxymethoxyuridine methylase CmoM (COG2227; EC:2.1.1.-): C7Y71_RS03680 (WP_111899270.1, 311 aa), C7Y71_RS05280 (WP_111897341.1, 231 aa)
- TapT, tRNA-U47 aminocarboxypropyltransferase TapT (COG1187; EC:2.5.1.25): C7Y71_RS11175 (WP_111898787.1, 440 aa)
- TrmN6, tRNA1(Val) A37 N6-methylase TrmN6 (COG4123; EC 2.1.1.223): C7Y71_RS01900 (WP_111897751.1, 234 aa)
- TrmR, tRNA 5-hydroxyU34 O-methylase TrmR/YrrM (COG4122; EC 2.1.1.-): C7Y71_RS06105 (WP_111899199.1, 207 aa)
- Trm14, tRNA-G6 N2-methylase Trm14 (COG0116; EC 2.1.1.256): C7Y71_RS05895 (WP_111899195.1, 501 aa)
- TruA, tRNA-U38,U39,U40 pseudouridine synthase TruA (COG0101; EC 5.4.99.12): C7Y71_RS02625 (WP_111897693.1, 242 aa)
- TruB, tRNA-U55 pseudouridine synthase TruB (COG0130; EC 5.4.99.25): C7Y71_RS07135 (WP_111898392.1, 235 aa)
- Tyw1, Wyosine [tRNA(Phe)-imidazoG37] synthetase (COG0731; EC 4.1.3.44): C7Y71_RS05535 (WP_111897390.1, 258 aa)
Not found in this genome: MiaE (COG4445), Pcc1 (COG2892), Trm11 (COG1041), MnmC (COG4121), CCA1 (COG1746), Cgi121 (COG1617), Gcd14 (COG2519), Pus10 (COG1258), SEN2 (COG1676), SelU (COG2603), Tan1 (COG1818), TiaS (COG1571), TmcA (COG1444), TmcAL (COG1323), Trl1 (COG5324), Trm5 (COG2520), Trm7 (COG0293), TrmFO (COG1206), TrmJ (COG0565), CmoB (COG0500), TrmK (COG2384), TrmL (COG0219), TrmO (COG1720), TrmY (COG1901), Trm1 (COG1867), Trm10 (COG2419), TruD (COG0585), Tyw3 (COG1590),  (COG2117)
